A KEGG organism pathway
Organism: Asaia bogorensis (Prokaryotes > Bacteria > Alphaproteobacteria > Asaia)
Derived from the reference map by orthology, which does not show that the pathway is active here.

Reactions
- L-Arginine <=> D-Arginine (R00567, EC 5.1.1.10). Catalysed by amino-acid racemase: Asbog_00107.
- L-Alanine <=> D-Alanine (R00401, EC 5.1.1.1). Catalysed by alanine racemase: alr (Asbog_00195).
- D-Alanine => D-Alanyl-D-alanine. ATP + 2 D-Alanine <=> ADP + Orthophosphate + D-Alanyl-D-alanine (R01150, EC 6.3.2.4). Catalysed by D-alanine-D-alanine ligase: ddl (Asbog_01018).
- L-Glutamine <=> D-Glutamine (R00579, EC 5.1.1.10). Catalysed by amino-acid racemase: Asbog_00107.
- D-Glutamine => D-Glutamate. D-Glutamine + H2O <=> D-Glutamate + Ammonia (R01579, EC 3.5.1.2). Catalysed by glutaminase: Asbog_02228; phosphoribosylformylglycinamidine synthase subunit PurQ / glutaminase: Asbog_01596.
- D-Glutamate => UDP-N-acetylmuramoyl-L-alanyl-D-glutamate. ATP + UDP-N-acetylmuramoyl-L-alanine + D-Glutamate <=> ADP + Orthophosphate + UDP-N-acetylmuramoyl-L-alanyl-D-glutamate (R02783, EC 6.3.2.9). Catalysed by UDP-N-acetylmuramoylalanine--D-glutamate ligase: murD (Asbog_01023).
- L-Glutamate <=> D-Glutamate (R00260, EC 5.1.1.3). Catalysed by glutamate racemase: Asbog_01665.
- L-Serine <=> D-Serine (R00589, EC 5.1.1.10). Catalysed by amino-acid racemase: Asbog_00107.
- L-Ornithine <=> D-Ornithine (R00672, EC 5.1.1.10). Catalysed by amino-acid racemase: Asbog_00107.
- D-Phenylalanine => Phenylpyruvate. D-Phenylalanine + H2O + Quinone <=> Phenylpyruvate + Ammonia + Hydroquinone (R01374, EC 1.4.5.1). Catalysed by D-amino-acid dehydrogenase: Asbog_00194, Asbog_02345.
- L-Cysteine <=> D-Cysteine (R00903, EC 5.1.1.10). Catalysed by amino-acid racemase: Asbog_00107.
- LL-2,6-Diaminoheptanedioate <=> meso-2,6-Diaminoheptanedioate (R02735, EC 5.1.1.7). Catalysed by diaminopimelate epimerase: Asbog_02463.
- meso-2,6-Diaminoheptanedioate => L-Lysine. meso-2,6-Diaminoheptanedioate <=> L-Lysine + CO2 (R00451, EC 4.1.1.20). Catalysed by diaminopimelate decarboxylase: lysA (Asbog_01718).
- L-Lysine <=> D-Lysine (R00460, EC 5.1.1.10). Catalysed by amino-acid racemase: Asbog_00107.

This pathway is D-Amino acid metabolism - Asaia bogorensis.
KEGG pathway abg00470
Class: Metabolism > Metabolism of other amino acids
